L-arginine biosynthesis in Rhizobacter gummiphilus

Class: Amino-acid biosynthesis. Proteins placed by automatic annotation (unreviewed entries).

Sub-pathway: N(2)-acetyl-L-ornithine from L-glutamate
Step 1 of 4: amino-acid N-acetyltransferase (EC 2.3.1.1). Genes: argA (A4W93_13445, A0A1W6L927)
  L-glutamate + acetyl-CoA = N-acetyl-L-glutamate + CoA + H(+) [RHEA:24292]
Step 1 of 4: amino-acid N-acetyltransferase (EC 2.3.1.1); glutamate N-acetyltransferase (EC 2.3.1.35). Genes: argJ (A4W93_21785, A0A1W6LDL0)
  L-glutamate + acetyl-CoA = N-acetyl-L-glutamate + CoA + H(+) [RHEA:24292]
  N(2)-acetyl-L-ornithine + L-glutamate = N-acetyl-L-glutamate + L-ornithine [RHEA:15349]
Step 2 of 4: acetylglutamate kinase (EC 2.7.2.8). Genes: argB (A4W93_21930, A0A1W6LDP2)
  N-acetyl-L-glutamate + ATP = N-acetyl-L-glutamyl 5-phosphate + ADP [RHEA:14629]
Step 3 of 4: N-acetyl-gamma-glutamyl-phosphate reductase (EC 1.2.1.38). Genes: argC (A4W93_29000, A0A1W6LH63)
  N-acetyl-L-glutamate 5-semialdehyde + phosphate + NADP(+) = N-acetyl-L-glutamyl 5-phosphate + NADPH + H(+) [RHEA:21588]
Step 4 of 4: acetylornithine transaminase (EC 2.6.1.11). Genes: argD (A4W93_18245, A0A1W6LBY7)
  N(2)-acetyl-L-ornithine + 2-oxoglutarate = N-acetyl-L-glutamate 5-semialdehyde + L-glutamate [RHEA:18049]

Sub-pathway: carbamoyl phosphate from bicarbonate
Step 1 of 1: carbamoyl-phosphate synthase (glutamine-hydrolyzing) (EC 6.3.5.5). Genes: carA (A4W93_16290, A0A1W6LI04)
  hydrogencarbonate + L-glutamine + 2 ATP + H2O = carbamoyl phosphate + L-glutamate + 2 ADP + phosphate + 2 H(+) [RHEA:18633]
  L-glutamine + H2O = L-glutamate + NH4(+) [RHEA:15889]
Step 1 of 1: carbamoyl-phosphate synthase (glutamine-hydrolyzing) (EC 6.3.5.5); carbamoyl-phosphate synthase (ammonia) (EC 6.3.4.16). Genes: carB (A4W93_16285, A0A1W6LAR3)
  hydrogencarbonate + L-glutamine + 2 ATP + H2O = carbamoyl phosphate + L-glutamate + 2 ADP + phosphate + 2 H(+) [RHEA:18633]
  hydrogencarbonate + NH4(+) + 2 ATP = carbamoyl phosphate + 2 ADP + phosphate + 2 H(+) [RHEA:18029]

Sub-pathway: L-arginine from L-ornithine and carbamoyl phosphate
Step 1 of 3: ornithine carbamoyltransferase (EC 2.1.3.3). Genes: A4W93_10260 (A0A1W6L7N7), A4W93_18250 (A0A1W6LBN3)
  carbamoyl phosphate + L-ornithine = L-citrulline + phosphate + H(+) [RHEA:19513]
Step 2 of 3: argininosuccinate synthase (EC 6.3.4.5). Genes: argG (A4W93_09185, A0A1W6L6V7)
  L-citrulline + L-aspartate + ATP = 2-(N(omega)-L-arginino)succinate + AMP + diphosphate + H(+) [RHEA:10932]
Step 3 of 3: argininosuccinate lyase (EC 4.3.2.1). Genes: argH (A4W93_20235, A0A1W6LCS3)
  2-(N(omega)-L-arginino)succinate = fumarate + L-arginine [RHEA:24020]
